One subsystem of Path2Models BMID000000140508, a genome-scale metabolic model of Methylobacterium extorquens (strain ATCC 14718 / DSM 1338 / AM1): 1 reaction and 4 genes.
The model assigns no subsystems; reactions are grouped by the KEGG pathway of their KEGG reaction, so a group may be only a fragment of its pathway. Arrows are two-way because the pipeline did not curate directions.

reaction | equation | compartment | EC | gene rule | PMID
Acetyl-CoA:carbon-dioxide ligase (ADP-forming) | H(+) + malonyl-CoA(5-) + ADP + phosphate <-> acetyl-CoA(4-) + ATP + bicarbonate | intracellular | 6.4.1.2 | Mex_1p0865 or Mex_1p0866 or Mex_1p4889 or Mex_1p5183 | -

Subsystem: Tetracycline biosynthesis